Methylglyoxal Metabolism in Lysobacter defluvii IMMIB APB 9 DSM 18482
Subsystem of EMBL GEMs Lysobacter defluvii IMMIB APB 9 DSM 18482, a genome-scale metabolic model of Lysobacter defluvii IMMIB APB 9 DSM 18482. It holds 6 reactions and 5 genes.
The model file names no subsystems; reactions are grouped by the subsystem or pathway that their identifiers have in BiGG, VMH, KEGG or MetaCyc, so a group may be only a fragment of its pathway.

1. Aminoacetone:oxygen oxidoreductase(deaminating)(flavin-containing) (AACTOOR), EC 1.4.3.6
   Aminoacetone + H2O + O2 => Hydrogen peroxide + Methylglyoxal + Ammonium  (cytosol)

2. Aldose reductase (methylglyoxal) (ALR2), EC 1.1.1.-
   H+ + Methylglyoxal + NADPH => Acetol + NADP+  (cytosol)
   Genes: WP_027068701.1

3. Lactoylglutathione lyase (LGTHL), EC 4.4.1.5
   Reduced glutathione + Methylglyoxal => (R)-S-Lactoylglutathione  (cytosol)
   Genes: WP_027070633.1

4. Hydroxyacylglutathione hydrolase (GLYOX), EC 3.1.2.6
   H2O + (R)-S-Lactoylglutathione => Reduced glutathione + H+ + D-Lactate  (cytosol)
   Genes: WP_027069645.1 or WP_027070302.1

5. Lacaldehyde reductase (R-propane-1,2-diol forming) (LCARR), EC 1.1.1.77
   H+ + D-Lactaldehyde + NADH <=> (R)-Propane-1,2-diol + NAD+  (cytosol)

6. Methylglyoxal synthase (MGSA), EC 4.2.3.3
   Dihydroxyacetone phosphate => Methylglyoxal + Phosphate  (cytosol)
   Genes: WP_027069688.1 (can also be spontaneous)

Genes: WP_027068701.1, WP_027069645.1, WP_027070302.1, WP_027070633.1, WP_027069688.1